A KEGG organism pathway
Organism: Sulfonitrofixus jiaomeiensis (Prokaryotes > Bacteria > Campylobacterota > Sulfonitrofixus)
Derived from the reference map by orthology, which does not show that the pathway is active here.
Only part of this genome's gene assignments is listed here.

Reaction sequence 1 (genes listed for only part of it):
1. 2-Oxoglutarate + Enzyme N6-(lipoyl)lysine => [Dihydrolipoyllysine-residue succinyltransferase] S-succinyldihydrolipoyllysine. Reaction R00621 then R03316 or R01700.
2. [Dihydrolipoyllysine-residue succinyltransferase] S-succinyldihydrolipoyllysine <=> Succinyl-CoA + Enzyme N6-(dihydrolipoyl)lysine. Reaction R02570.
3. Enzyme N6-(dihydrolipoyl)lysine <=> Enzyme N6-(lipoyl)lysine. Enzyme N6-(dihydrolipoyl)lysine + NAD+ <=> Enzyme N6-(lipoyl)lysine + NADH + H+ (R07618, EC 1.8.1.4). Catalysed by dihydrolipoyl dehydrogenase: lpdA (WCY20_12680).
Alternative to steps 1-2: 2-Oxoglutarate <=> Succinyl-CoA. 2 Reduced ferredoxin + Succinyl-CoA + CO2 + 2 H+ <=> 2 Oxidized ferredoxin + 2-Oxoglutarate + CoA (R01197, EC 1.2.7.11, 1.2.7.3). Catalysed by 2-oxoglutarate/2-oxoacid ferredoxin oxidoreductase subunit alpha: WCY20_02470.
4. Succinyl-CoA <=> Succinate. ATP + Succinate + CoA <=> ADP + Orthophosphate + Succinyl-CoA (R00405, EC 6.2.1.5). Catalysed by succinyl-CoA synthetase alpha subunit: sucD (WCY20_07550); succinyl-CoA synthetase beta subunit: sucC (WCY20_07555).
5. Succinate <=> Fumarate. Quinone + Succinate <=> Hydroquinone + Fumarate (R02164, EC 1.3.5.1). Catalysed by succinate dehydrogenase flavoprotein subunit: sdhA (WCY20_07835).
6. Fumarate <=> (S)-Malate. (S)-Malate <=> Fumarate + H2O (R01082, EC 4.2.1.2). Catalysed by fumarate hydratase, class II: fumC (WCY20_07560).
7. (S)-Malate <=> Oxaloacetate. (S)-Malate + NAD+ <=> Oxaloacetate + NADH + H+ (R00342, EC 1.1.1.37). Catalysed by malate dehydrogenase: mdh (WCY20_07565).

Reaction sequence 2 (genes listed for only part of it):
1. Pyruvate + Thiamin diphosphate => 2-(alpha-Hydroxyethyl)thiamine diphosphate. Pyruvate + Thiamin diphosphate <=> 2-(alpha-Hydroxyethyl)thiamine diphosphate + CO2 (R00014, EC 1.2.4.1). Catalysed by pyruvate dehydrogenase E1 component subunit alpha: pdhA (WCY20_12660); pyruvate dehydrogenase E1 component subunit beta: WCY20_12655.
2. 2-(alpha-Hydroxyethyl)thiamine diphosphate + Enzyme N6-(lipoyl)lysine <=> [Dihydrolipoyllysine-residue acetyltransferase] S-acetyldihydrolipoyllysine + Thiamin diphosphate (R03270, EC 1.2.4.1). Catalysed by pyruvate dehydrogenase E1 component subunit alpha: pdhA; pyruvate dehydrogenase E1 component subunit beta: WCY20_12655.
3. [Dihydrolipoyllysine-residue acetyltransferase] S-acetyldihydrolipoyllysine <=> Acetyl-CoA + Enzyme N6-(dihydrolipoyl)lysine. Reaction R02569.
Alternative to steps 1-3: Pyruvate => Acetyl-CoA. Pyruvate + CoA + NAD+ <=> Acetyl-CoA + CO2 + NADH + H+ (R00209, EC 1.2.1.104). Catalysed by pyruvate dehydrogenase E1 component subunit alpha: pdhA; pyruvate dehydrogenase E1 component subunit beta: WCY20_12655; dihydrolipoyl dehydrogenase: lpdA. Alternatively: 2 Reduced ferredoxin + Acetyl-CoA + CO2 + 2 H+ <=> 2 Oxidized ferredoxin + Pyruvate + CoA (R01196, EC 1.2.7.1, 1.2.7.11). Catalysed by 2-oxoglutarate/2-oxoacid ferredoxin oxidoreductase subunit alpha: WCY20_02470; pyruvate-ferredoxin/flavodoxin oxidoreductase: nifJ (WCY20_05395). Alternatively: Pyruvate + CoA + Oxidized flavodoxin <=> Acetyl-CoA + CO2 + Reduced flavodoxin (R10866, EC 1.2.8.1). Catalysed by pyruvate-ferredoxin/flavodoxin oxidoreductase: nifJ.
4. Enzyme N6-(dihydrolipoyl)lysine <=> Enzyme N6-(lipoyl)lysine. Reaction R07618 (lpdA), as in step 3 of reaction sequence 1.

Reaction sequence 3 (genes listed for only part of it):
1. Oxaloacetate + Acetyl-CoA <=> Citrate. Reaction R00351.
2. Citrate <=> Isocitrate. Citrate <=> cis-Aconitate + H2O (R01325, EC 4.2.1.3). Catalysed by aconitate hydratase 2 / 2-methylisocitrate dehydratase: acnB (WCY20_07665). Then: Isocitrate <=> cis-Aconitate + H2O (R01900, EC 4.2.1.3). Catalysed by aconitate hydratase 2 / 2-methylisocitrate dehydratase: acnB. Alternatively: Citrate <=> Isocitrate (R01324, EC 4.2.1.3). Catalysed by aconitate hydratase 2 / 2-methylisocitrate dehydratase: acnB.
3. Isocitrate => 2-Oxoglutarate. Reaction R01899 then R00268 or R00267 or R00709.

Further reactions:
Oxaloacetate => Phosphoenolpyruvate. ATP + Oxaloacetate <=> ADP + Phosphoenolpyruvate + CO2 (R00341, EC 4.1.1.49). Catalysed by phosphoenolpyruvate carboxykinase (ATP): pckA (WCY20_02190).

This pathway is Citrate cycle (TCA cycle) - Sulfonitrofixus jiaomeiensis.
KEGG pathway sji00020
Class: Metabolism > Carbohydrate metabolism

Modules complete in this genome:
Citrate cycle, first carbon oxidation, oxaloacetate => 2-oxoglutarate (M00010)
Citrate cycle, second carbon oxidation, 2-oxoglutarate => oxaloacetate (M00011)
Gluconeogenesis, oxaloacetate => fructose-6P (M00003)
Pyruvate oxidation, pyruvate => acetyl-CoA (M00307)
